MapMan bin: Cell wall organisation > hemicellulose > heteromannan > modification and degradation
Species: Saccharum spontaneum
Database: MapMan bin assignment (PLAZA 5.0)
Identifier: 21.2.3.2
Parent bin: Cell wall organisation > hemicellulose > heteromannan
Child terms with annotated genes: Cell wall organisation > hemicellulose > heteromannan > modification and degradation > mannan O-acetyltransferase (MOAT) (6); Cell wall organisation > hemicellulose > heteromannan > modification and degradation > endo-beta-1,4-mannanase (28)

Cell wall organisation > hemicellulose > heteromannan > modification and degradation > mannan O-acetyltransferase (MOAT) (6):
Sspon.07G0025380-1B, Sspon.07G0025380-2C, Sspon.08G0008190-1A, Sspon.08G0008190-2B, Sspon.08G0008190-3C, Sspon.08G0008190-4D

Cell wall organisation > hemicellulose > heteromannan > modification and degradation > endo-beta-1,4-mannanase (28):
Sspon.01G0029850-1A Sspon.01G0029850-2D Sspon.01G0031660-1A Sspon.01G0031660-2B Sspon.01G0031660-3D Sspon.02G0044680-1B Sspon.02G0044680-2C Sspon.03G0009680-1T Sspon.03G0009680-2B Sspon.03G0009680-3C Sspon.03G0009680-4D Sspon.03G0019010-1A Sspon.03G0040800-1C Sspon.03G0040800-1P Sspon.03G0040800-2D Sspon.04G0002690-1A Sspon.04G0002690-2C Sspon.04G0002690-3D Sspon.05G0021070-1P Sspon.05G0030460-1B Sspon.05G0030460-2C Sspon.05G0030460-3D Sspon.08G0009100-1A Sspon.08G0009100-1P Sspon.08G0009100-1T
Sspon.08G0009100-2B Sspon.08G0009100-3C Sspon.08G0009100-4D
